Vesicle trafficking > post-Golgi trafficking > target membrane fusion > membrane fusion complexes > Qa-type SNARE components > SYP3-group component
Physcomitrium patens, MapMan bin assignment (PLAZA 5.0)

Identifier: 22.3.5.1.1.3
Parent bin: Vesicle trafficking > post-Golgi trafficking > target membrane fusion > membrane fusion complexes > Qa-type SNARE components

Genes assigned to this bin (2):
- LOC112290869 (syntaxin-32)
- LOC112279917 (syntaxin-32)
